# Steroid degradation - Marinomonas posidonica
KEGG pathway mpc00984
Organism: Marinomonas posidonica (Prokaryotes > Bacteria > other Gammaproteobacteria > Marinomonas)
Genes are placed on KEGG's reference pathway by orthology. The organism may not use every step.
Only part of this genome's gene assignments is listed here.
Class: Metabolism > Xenobiotics biodegradation and metabolism

[Reactions]
- 3-[(3aS,4S,5R,7aS)-5-Hydroxy-7a-methyl-1-oxooctahydro-1H-inden-4-yl]-3-oxopropanoyl-CoA => Acetyl-CoA + (3aS,4S,5R,7aS)-5-Hydroxy-7a-methyl-1-oxooctahydro-1H-indene-4-carboxyl-CoA. 3-[(3aS,4S,5R,7aS)-5-Hydroxy-7a-methyl-1-oxooctahydro-1H-inden-4-yl]-3-oxopropanoyl-CoA + CoA <=> (3aS,4S,5R,7aS)-5-Hydroxy-7a-methyl-1-oxooctahydro-1H-indene-4-carboxyl-CoA + Acetyl-CoA (R13479, EC 2.3.1.16). Catalysed by acetyl-CoA acyltransferase: Mar181_2191.
- 9-Carboxy-6-methyl-3,7-dioxononanoyl-CoA => Acetyl-CoA + 7-Carboxy-4-methyl-5-oxoheptanoyl-CoA. 9-Carboxy-6-methyl-3,7-dioxononanoyl-CoA + CoA <=> 7-Carboxy-4-methyl-5-oxoheptanoyl-CoA + Acetyl-CoA (R13483, EC 2.3.1.16). Catalysed by acetyl-CoA acyltransferase: Mar181_2191.
- 3,24-Dioxocholest-4-en-26-oyl-CoA => Propanoyl-CoA + 3-Oxochol-4-en-24-oyl-CoA. 3,24-Dioxocholest-4-en-26-oyl-CoA + CoA <=> 3-Oxochol-4-en-24-oyl-CoA + Propanoyl-CoA (R13467, EC 2.3.1.16). Catalysed by acetyl-CoA acyltransferase: Mar181_2191.
- 3,22-Dioxochol-4-en-24-oyl-CoA => Acetyl-CoA + 3-Oxopregnene-20-carboxyl-CoA. 3,22-Dioxochol-4-en-24-oyl-CoA + CoA <=> 3-Oxopregnene-20-carboxyl-CoA + Acetyl-CoA (R13471, EC 2.3.1.16). Catalysed by acetyl-CoA acyltransferase: Mar181_2191.
